Gut microbiome atlas model msp_1020, a genome-scale metabolic model of unclassified Lachnospiraceae (metagenomic species pangenome msp_1020): subsystems with one or two reactions
The model file names no subsystems; reactions are grouped by the subsystem or pathway that their identifiers have in BiGG, VMH, KEGG or MetaCyc, so a group may be only a fragment of its pathway.

1. Pyrophosphate phosphohydrolase, EC 3.6.1.1
   H2O + PPi → 2 Phosphate + 2 H+  (cytosol)
Subsystem: (aminomethyl)phosphonate degradation

1. Acetyl-CoA:orthophosphate acetyltransferase, EC 2.3.1.8
   Phosphate + Acetyl-CoA + H+ ⇌ CoA + Acetylphosphate  (cytosol)
2. ATP:acetate phosphotransferase, EC 2.7.2.1, 2.7.2.15
   ADP + Acetylphosphate → ATP + Acetate + H+  (cytosol)
Subsystem: Taurine and hypotaurine metabolism

1. Superoxide:superoxide oxidoreductase, EC 1.15.1.1
   2 O2- → O2 + H2O2  (cytosol)
Subsystem: superoxide radicals degradation

1. D-Glucose-1-phosphate phosphohydrolase, EC 3.1.3.10
   H2O + Glucose-1-phosphate → Phosphate + D-Glucose + H+  (cytosol)
Subsystem: glucose and glucose-1-phosphate degradation

1. (3S)-Citryl-CoA oxaloacetate-lyase, EC 4.1.3.34
   Acetyl-CoA + Oxaloacetate → (3S)-Citryl-CoA  (cytosol)
Subsystem: Carbon fixation pathways in prokaryotes

1. GTP 7,8-8,9-dihydrolase, EC 3.5.4.16
   H2O + GTP → Formate + H+ + 7,8-Dihydroneopterin 3'-triphosphate  (cytosol)
Subsystem: superpathway of chorismate metabolism

1. O-Acetyl-L-homoserine acetate-lyase (adding methanethiol), EC 2.5.1.49, 4.2.99.10
   MTTL + O-Acetyl-L-homoserine → Acetate + L-Methionine + H+  (cytosol)
Subsystem: S-methyl-5-thio-alpha-D-ribose 1-phosphate degradation II

1. D-Fructose 6-phosphate:D-glyceraldehyde-3-phosphate glycolaldehyde, EC 2.2.1.1
   D-fructose-6-phosphate + Glyceraldehyde3-phosphate ⇌ D-Xylulose5-phosphate + D-Erythrose4-phosphate  (cytosol)
2. Sedoheptulose 1,7-bisphosphate D-glyceraldehyde-3-phosphate-lyase, EC 4.1.2.13
   Sedoheptulose 1,7-bisphosphate ⇌ Glycerone-phosphate + D-Erythrose4-phosphate  (cytosol)
Subsystem: Carbon fixation in photosynthetic organisms

1. Acetyl-CoA:acetyl-CoA C-acetyltransferase, EC 2.3.1.9, 2.3.1.16
   CoA + 3-Oxohexanoyl-CoA → Acetyl-CoA + Butyryl-CoA  (cytosol)
Subsystem: Fatty acid elongation

1. myo-Inositol 1-phosphate phosphahydrolase, EC 3.1.3.25
   H2O + Inositol 1-phosphate → Phosphate + H+ + L-Inositol  (cytosol)
2. myo-Inositol 4-phosphate phosphahydrolase, EC 3.1.3.25
   H2O + Inositol 4-phosphate → Phosphate + H+ + L-Inositol  (cytosol)
Subsystem: Inositol phosphate metabolism

1. 4-hydroxybenzaldehyde:NAD+ oxidoreductase, EC 1.2.1.28, 1.2.1.64, 1.2.1.67
   H2O + NAD + p-Hydroxybenzaldehyde → NADH + 2 H+ + 4-Hydroxybenzoate  (cytosol)
Subsystem: Toluene degradation

1. UDP galactose:undecaprenyl-phosphate galactose phosphotransferase, EC 2.7.8.6
   UDP-galactose + Undecaprenylphosphate ⇌ UMP + alpha-D-Galactosyl-diphosphoundecaprenol  (cytosol)
Subsystem: succinoglycan biosynthesis

1. D-Gluconate:NAD+ 5-oxidoreductase, EC 1.1.1.69
   NADH + H+ + 5-Dehydrogluconate → NAD + GLCN  (cytosol)
2. D-Gluconate:NADP+ 5-oxidoreductase, EC 1.1.1.69
   NADPH + H+ + 5-Dehydrogluconate → NADP + GLCN  (cytosol)
Subsystem: L-idonate degradation

1. ATP:Sedoheptulose 7-phosphate 1-phosphotransferase, EC 2.7.1.11
   ATP + Sedoheptulose7-phosphate → ADP + Sedoheptulose 1,7-bisphosphate  (cytosol)
Subsystem: sedoheptulose bisphosphate bypass

1. L-Aspartate-4-semialdehyde hydro-lyase (adding pyruvate and, EC 4.2.1.52
   Pyruvate + L-Aspartate4-semialdehyde → 2 H2O + H+ + Dihydrodipicolinate  (cytosol)
Subsystem: L-lysine biosynthesis I

1. CTP:choline-phosphate cytidylyltransferase, EC 2.7.7.15
   CTP + H+ + 2-Trimethylaminoethylphosphonate ⇌ PPi + CMP-2-trimethylaminoethylphosphonate  (cytosol)
Subsystem: Phosphonate and phosphinate metabolism

1. D-Glucuronolactone:NAD+ oxidoreductase, EC 1.2.1.3
   2 H2O + NAD + Glucurone → NADH + 3 H+ + D-Glucarate  (cytosol)
2. rxn07489, EC 3.1.3.-
   H2O + L-Galactose 1-phosphate → Phosphate + H+ + L-Galactose  (cytosol)
Subsystem: Ascorbate and aldarate metabolism

1. (R)-Propane-1,2-diol:NAD+ oxidoreductase, EC 1.1.1.77
   NADH + H+ + D-Lactaldehyde → NAD + (R)-1,2-Propanediol  (cytosol)
Subsystem: methylglyoxal degradation VI

1. O3-Acetyl-L-serine acetate-lyase (adding hydrogen sulfide), EC 2.5.1.47
   O-Acetyl-L-serine + Selenide ⇌ Acetate + H+ + Selenocysteine  (cytosol)
Subsystem: superpathway of seleno-compound metabolism

1. epsilon-Caprolactone lactonohydrolase, EC 3.1.1.17
   H2O + 2-Oxepanone → H+ + 6-Hydroxyhexanoate  (cytosol)
2. dicarboxylate acyl-coa dehydrogenase (c6:0), EC 1.3.99.-
   FADH2 + 5-Carboxy-2-pentenoyl-CoA → FAD + Adipyl-CoA  (cytosol)
Subsystem: Caprolactam degradation

1. 3-Ketolactose galactohydrolase, EC 3.2.1.23
   H2O + 3-Ketolactose → beta-D-Glucose + 3-Keto-beta-D-galactose  (cytosol)
Subsystem: lactose degradation II

1. beta-D-Glucosyl-2-coumarinate glucohydrolase, EC 3.2.1.21
   H2O + beta-D-Glucosyl-2-coumarinate → D-Glucose + 2-Coumarinate  (cytosol)
2. S-adenosyl-L-methionine:caffeoyl-CoA 3-O-methyltransferase, EC 2.1.1.104
   S-Adenosyl-L-methionine + 5-Hydroxyferuloyl-CoA ⇌ S-Adenosyl-homocysteine + H+ + Sinapoyl-CoA  (cytosol)
Subsystem: Phenylpropanoid biosynthesis

1. 2,5-dichloro-2,5-cyclohexadiene-1,4-diol:NAD+ oxidoreductase, EC 1.3.1.-
   NAD + 2,5-Dichloro-2,5-cyclohexadiene-1,4-diol → NADH + H+ + 2,5-Dichlorohydroquinone  (cytosol)
Subsystem: Chlorocyclohexane and chlorobenzene degradation

1. UDP-N-acetyl-D-mannosamine:N-acetyl-beta-D-, EC 2.4.1.187
   UDP-N-acetyl-D-mannosamine + Undecaprenyl diphospho N-acetyl-glucosamine ⇌ UDP + N-Acetyl-beta-D-mannosaminyl-1,4-N-acetyl-D- glucosaminyldiphosphoundecaprenol  (cytosol)
Subsystem: poly(ribitol phosphate) wall teichoic acid biosynthesis I (B. subtilis)

1. (S)-3-Hydroxybutanoyl-CoA:NADP+ oxidoreductase, EC 1.1.1.157
   NADPH + H+ + Acetoacetyl-CoA → NADP + 3-Hydroxybutanoyl-CoA  (cytosol)
Subsystem: acetyl-CoA fermentation to butanoate II

1. FMNH2:NADP+ oxidoreductase, EC 1.5.1.29
   NADPH + FMN + H+ → NADP + FMNH2  (cytosol)
Subsystem: Butirosin and neomycin biosynthesis

1. Aldehyde:NAD+ oxidoreductase, EC 1.2.1.3
   H2O + NAD + Perillaldehyde → NADH + 2 H+ + Perillic acid  (cytosol)
2. 4-isopropenyl-7-methyloxepan-2-one lactonohydrolase, EC 3.1.1.83
   H2O + (4S,7R)-4-Isopropenyl-7-methyl-2-oxo-oxepanone → (3S)-6-Hydroxy-3-isopropenyl-heptanoate  (cytosol)
Subsystem: Limonene and pinene degradation

1. sedoheptulose-7-phosphate:D-glyceraldehyde-3-phosphate, EC 2.2.1.1
   ribose-5-phosphate + Aminofructose 6-phosphate → Sedoheptulose7-phosphate + Iminoerythrose 4-phosphate  (cytosol)
Subsystem: Biosynthesis of ansamycins

1. rxn04480
   H+ + Pyridoxamine phosphate + dTDP 1-ester with (6R)-5,6-dihydro-4-hydroxy-6-methyl-5-oxo-2H-pyran ⇌ Pyridoxal phosphate + dTDP-3-amino-2,3,6-trideoxy-D-threo-hexopyranos-4-ulose  (cytosol)
Subsystem: Biosynthesis of vancomycin group antibiotics

1. alcohol:NAD+ oxidoreductase, EC 1.1.1.1
   NADH + H+ + 1-Naphthaldehyde → NAD + 1-Naphthalenemethanol  (cytosol)
2. alcohol:NAD+ oxidoreductase, EC 1.1.1.1
   NADH + H+ + 2-Naphthaldehyde → NAD + (2-Naphthyl)methanol  (cytosol)
Subsystem: Naphthalene degradation

1. rxn04865, EC 1.1.1.271
   GDP-4-dehydro-D-rhamnose ⇌ GDP-4-keto-6-L-deoxygalactose  (cytosol)
Subsystem: colanic acid building blocks biosynthesis

1. Trichloroethanol:NAD+ oxidoreductase, EC 1.1.1.1
   NADH + H+ + Chloral hydrate → H2O + NAD + Trichloroethanol  (cytosol)
Subsystem: Metabolism of xenobiotics by cytochrome P450

1. S-adenosyl-L-methionine:precorrin-1 C-methyltransferase, EC 2.1.1.107
   S-Adenosyl-homocysteine + H+ + Precorrin 2 → S-Adenosyl-L-methionine + Precorrin 1  (cytosol)
2. S-adenosyl-L-methionine:uroporphyrinogen-III C-methyltransferase, EC 2.1.1.107
   S-Adenosyl-homocysteine + H+ + Precorrin 1 → S-Adenosyl-L-methionine + UroporphyrinogenIII  (cytosol)
Subsystem: adenosylcobalamin biosynthesis II (aerobic)

1. formyl-CoA:oxalate CoA-transferase, EC 2.8.3.16
   Oxalate + Formyl-CoA ⇌ Formate + Oxalyl-CoA  (cytosol)
Subsystem: oxalate degradation II

1. fatty-acid--CoA ligase (tetradecanoate), EC 6.2.1.3
   ATP + CoA + H+ + Myristic acid → PPi + AMP + Myristoyl-CoA  (cytosol)
Subsystem: long-chain fatty acid activation

1. GDPmannose:dolichyl-phosphate O-beta-D-mannosyltransferase, EC 2.4.1.83
   GDP-mannose + Dolichyl phosphate ⇌ GDP + Dolichyl phosphate D-mannose  (cytosol)
Subsystem: N-Glycan biosynthesis

1. S-(5-deoxy-D-ribos-5-yl)-L-homocysteine homocysteine-lyase, EC 4.4.1.21
   S-Ribosylhomocysteine → Homocysteine + 4-5-dihydroxy-2-3-pentanedione  (cytosol)
Subsystem: S-adenosyl-L-methionine cycle I

1. N-Acetyl-D-galactosaminyl-(N-acetylneuraminyl)-D-galactosyl-D-, EC 3.2.1.52
   H2O + GM2 → N-Acetyl-D-chondrosamine + GM3  (cytosol)
Subsystem: Glycosphingolipid biosynthesis - ganglio series

1. Penicillin hydrolase, EC 3.5.2.6
   H2O + Penam → H+ + Penicilloic acid  (cytosol)
Subsystem: Penicillin and cephalosporin biosynthesis

1. rxn07456, EC 6.3.5.5
   2 ATP + NH3 + H2CO3 → 2 ADP + Phosphate + H+ + Carbamoylphosphate  (cytosol)
Subsystem: UREA CYCLE

1. D-Ala-D-Ala dipeptidase, EC 3.4.13.22, 3.4.17.14
   H2O + Ala-Ala ⇌ 2 D-Alanine  (cytosol)
Subsystem: vancomycin resistance I

1. rxn07573, EC 1.1.1.-
   NADPH + H+ + 3-Oxostearoyl-CoA → NADP + 3-Hydroxystearoyl-CoA  (cytosol)
Subsystem: Biosynthesis of unsaturated fatty acids

1. phenylacetonitrile aminohydrolase, EC 3.5.5.1
   NH3 + PACT → 2 H2O + H+ + Benzyl cyanide  (cytosol)
Subsystem: Styrene degradation

1. enoyl-[acyl-carrier-protein] reductase (NADH) (n-C16:0), EC 1.3.1.9
   NADH + H+ + (2E)-Hexadecenoyl-[acp] → NAD + Palmitoyl-ACP  (cytosol)
Subsystem: superpathway of fatty acid biosynthesis II (plant)

1. ketol-acid reductoisomerase (2-Acetolactate), EC 1.1.1.86
   NADPH + H+ + 2-Aceto-2-hydroxybutanoate → NADP + 2,3-Dihydroxy-3-methylvalerate  (cytosol)
Subsystem: superpathway of branched chain amino acid biosynthesis

1. Spermidine acetyltransferase, EC 2.3.1.57
   Acetyl-CoA + Spermidine → CoA + H+ + N1-Acetylspermidine  (cytosol)
Subsystem: spermine and spermidine degradation I

1. stearoyl-glycerol-3-phosphate O-acyltransferase, EC 2.3.1.15
   Glycerol-3-phosphate + strcoa → CoA + 1-octadecanoyl-sn-glycerol 3-phosphate  (cytosol)
Subsystem: superpathway of phospholipid biosynthesis I (bacteria)

1. rxn11510, EC 2.7.1.-
   ATP + fructoselysine → ADP + Fructoselysine 6-phosphate  (cytosol)
Subsystem: fructoselysine and psicoselysine degradation

1. beta-D-glucuronoside glucuronosohydrolase, EC 3.2.1.31
   H2O + Luteolin 7-O-[beta-D-glucuronosyl-(1->2)-beta-D-glucuronide]-4'-O-beta-D- glucuronide → Glucuronate + Luteolin 7-O-beta-D-diglucuronide  (cytosol)
Subsystem: Flavone and flavonol biosynthesis

1. S-sulfanylglutathione:oxygen oxidoreductase, EC 1.13.11.18
   H2O + O2 + S-Sulfanylglutathione → GSH + Sulfite  (cytosol)
Subsystem: sulfide oxidation III (persulfide dioxygenase)

1. ATP synthase (four protons for one ATP) (periplasm), EC 3.6.3.14, 7.1.2.2
   ADP [cytosol] + Phosphate [cytosol] + 4 H+ [extracellularC] → H2O [cytosol] + ATP [cytosol] + 3 H+ [cytosol]
Subsystem: ATP biosynthesis

1. 4-Methyl-2-oxopentanoate:NAD+ oxidoreductase, EC 1.2.1.25
   ADP + Phosphate + Isovaleryl-CoA → ATP + CoA + Isovaleric acid  (cytosol)
Subsystem: L-leucine degradation I